Clusters of the STRING functional association network
Organism: Erythranthe guttata

Mixed, incl. Dynein complex, and Microtubule sliding: A0A022PUF4, A0A022Q313, A0A022Q4N8, A0A022R5R7, A0A022RAB3, A0A022RC76, A0A022REU5, A0A022REV2, A0A022RRJ1, A0A022RVA5, A0A022S2X2
Dynein, and Microtubule sliding: A0A022Q4N8, A0A022R5R7, A0A022RAB3, A0A022REU5, A0A022REV2, A0A022RVA5
Mixed, incl. F-actin capping protein complex, and Positive regulation of protein depolymerization: A0A022Q6N3, A0A022QNB6, A0A022QUA8, A0A022R816, A0A022R868, A0A022RAM8, A0A022RAT7, A0A022RJP1, A0A022RNC6, A0A022RTB4, A0A022RZF4
Actin capping, and Positive regulation of protein depolymerization: A0A022Q6N3, A0A022RJP1, A0A022RNC6, A0A022RTB4, A0A022RZF4
Mixed, incl. NAF/FISL domain, and Calcineurin B-like: A0A022PVU4, A0A022PWD9, A0A022PX34, A0A022Q442, A0A022Q4U8, A0A022Q5X5, A0A022Q6S4, A0A022Q6S7, A0A022Q7V6, A0A022Q8X1, A0A022Q953, A0A022QA84, A0A022QBK8, A0A022QC79, A0A022QI64, A0A022QIV0, A0A022QKS1, A0A022QLF4, A0A022QP00, A0A022QQI9, A0A022QUD0, A0A022QW15, A0A022QXN2, A0A022QZU1, A0A022R190, A0A022R5Z6, A0A022RC22, A0A022RM89, A0A022RN24, A0A022RN69, A0A022RTL0, A0A022RY68, A0A022S061, A0A022S086, A0A022S172, A0A022S192
Mixed, incl. NAF/FISL domain, and Detection of calcium ion: A0A022PWD9, A0A022Q442, A0A022Q4U8, A0A022Q6S7, A0A022Q7V6, A0A022Q8X1, A0A022QA84, A0A022QI64, A0A022QLF4, A0A022QP00, A0A022R190, A0A022R5Z6, A0A022RC22, A0A022RM89, A0A022RTL0, A0A022S061, A0A022S086, A0A022S172, A0A022S192
Mixed, incl. Detection of calcium ion, and NAF/FISL domain: A0A022Q442, A0A022Q4U8, A0A022Q6S7, A0A022Q7V6, A0A022QA84, A0A022QP00, A0A022R5Z6, A0A022RM89, A0A022RTL0, A0A022S086, A0A022S172, A0A022S192
Detection of calcium ion, and EF-hand, calcium binding motif: A0A022Q442, A0A022Q4U8, A0A022Q6S7, A0A022Q7V6, A0A022QP00, A0A022RM89, A0A022S192
Organellar large ribosomal subunit: A0A022QQV7, A0A022QSY6, A0A022QU12, A0A022R579, A0A022RBW2
Calcineurin B-like, and NAF/FISL domain: A0A022Q8X1, A0A022QI64, A0A022QLF4, A0A022R190, A0A022RC22
Calcineurin B-like, and NAF/FISL domain: A0A022PVU4, A0A022PX34, A0A022Q5X5, A0A022Q6S4, A0A022Q953, A0A022QBK8, A0A022QIV0, A0A022QKS1, A0A022QQI9, A0A022QUD0, A0A022QW15, A0A022QZU1, A0A022RY68
Calcineurin B-like, and Sodium ion import across plasma membrane: A0A022PVU4, A0A022Q5X5, A0A022Q6S4, A0A022Q953, A0A022QQI9
Calcineurin B-like, and NAF/FISL domain: A0A022QIV0, A0A022QKS1, A0A022QUD0, A0A022QW15, A0A022QZU1, A0A022RY68
Smooth Muscle Contraction, and EF-hand, calcium binding motif: A0A022PSZ4, A0A022PTU9, A0A022PXE4, A0A022PYB6, A0A022Q4N5, A0A022Q4P8, A0A022Q6U9, A0A022QAS9, A0A022QBG3, A0A022QCM8, A0A022QEA6, A0A022QNI7, A0A022QQY5, A0A022QWP5, A0A022QX79, A0A022QYZ5, A0A022R133, A0A022R1S3, A0A022R2X5, A0A022R587, A0A022RAN2, A0A022RCI2, A0A022RIP9, A0A022RNK4, A0A022RQ34, A0A022RVZ5, A0A022RX69
Mixed, incl. Smooth Muscle Contraction, and Reversibly glycosylated polypeptide: A0A022PTU9, A0A022PYB6, A0A022Q4N5, A0A022Q6U9, A0A022QAS9, A0A022QBG3, A0A022QEA6, A0A022QNI7, A0A022QQY5, A0A022R1S3, A0A022RCI2, A0A022RQ34
Smooth Muscle Contraction, and Reversibly glycosylated polypeptide: A0A022PTU9, A0A022PYB6, A0A022Q4N5, A0A022QAS9, A0A022QNI7, A0A022QQY5, A0A022RQ34
Kinase associated domain 1, and EF-hand, calcium binding motif: A0A022PXE4, A0A022QCM8, A0A022QWP5, A0A022R133, A0A022R2X5, A0A022R587, A0A022RAN2, A0A022RIP9, A0A022RNK4, A0A022RVZ5, A0A022RX69
NAF/FISL domain, and EF-hand, calcium binding motif: A0A022PXE4, A0A022QWP5, A0A022R133, A0A022R587, A0A022RAN2, A0A022RIP9
Kinase associated domain 1, and EF-hand, calcium binding motif: A0A022QCM8, A0A022R2X5, A0A022RNK4, A0A022RVZ5, A0A022RX69
NAF/FISL domain, and EF-hand, calcium binding motif: A0A022PY78, A0A022Q121, A0A022Q375, A0A022R1A4, A0A022RLR2, A0A022RWY8, A0A022S4B2
Mixed, incl. Tyrosine-protein kinase, catalytic domain, and Integral component of endosome membrane: A0A022PQY8, A0A022QBH5, A0A022QPV1, A0A022R0N4, A0A022R889, A0A022RCV7, A0A022S3D4
Mixed, incl. Ras of Complex, Roc, domain of DAPkinase, and S-locus glycoprotein domain: A0A022Q0K8, A0A022QCS3, A0A022QG29, A0A022QI21, A0A022QUB8, A0A022R559
Mixed, incl. PAN-like domain, and Adaptor protein Cbl, N-terminal domain superfamily: A0A022QJK9, A0A022QVC2, A0A022QYC6, A0A022RCR4, A0A022RSU4
Regulation of actin dynamics for phagocytic cup formation, and Actin, conserved site: A0A022PSW1, A0A022PU34, A0A022PXJ0, A0A022PXZ6, A0A022PZT8, A0A022Q5Q0, A0A022Q5R0, A0A022Q765, A0A022Q9P8, A0A022QAQ4, A0A022QD25, A0A022QG74, A0A022QI18, A0A022QPI3, A0A022QPR2, A0A022QRH5, A0A022QRX5, A0A022QRZ4, A0A022QSH9, A0A022QW82, A0A022QX37, A0A022QXN7, A0A022QZ33, A0A022QZU8, A0A022R065, A0A022R297, A0A022R2V8, A0A022R4T7, A0A022R5T9, A0A022R5U7, A0A022R657, A0A022R7D5, A0A022R911, A0A022R937, A0A022RB28, A0A022RD69, A0A022RDH3, A0A022RFG0, A0A022RGE5, A0A022RHE9, A0A022RI52, A0A022RIF7, A0A022RKJ7, A0A022RL51, A0A022RNG7, A0A022RP00, A0A022RSK4, A0A022RUK8, A0A022RUL5, A0A022RW55, A0A022RWH5, A0A022RZ26, A0A022S272
RHO GTPases Activate WASPs and WAVEs, and SH3 domain binding: A0A022Q5Q0, A0A022Q5R0, A0A022Q765, A0A022Q9P8, A0A022QAQ4, A0A022QG74, A0A022QPI3, A0A022QRH5, A0A022QRX5, A0A022QSH9, A0A022QW82, A0A022QX37, A0A022QZ33, A0A022R065, A0A022R297, A0A022R2V8, A0A022R4T7, A0A022R5T9, A0A022R5U7, A0A022R7D5, A0A022R911, A0A022RB28, A0A022RD69, A0A022RFG0, A0A022RHE9, A0A022RKJ7, A0A022RNG7, A0A022RP00, A0A022RUL5, A0A022RW55, A0A022RWH5, A0A022S272
RHO GTPases Activate WASPs and WAVEs, and SH3 domain binding: A0A022Q5Q0, A0A022Q5R0, A0A022Q765, A0A022Q9P8, A0A022QAQ4, A0A022QPI3, A0A022QRH5, A0A022QRX5, A0A022QSH9, A0A022QW82, A0A022QX37, A0A022QZ33, A0A022R065, A0A022R297, A0A022R2V8, A0A022R4T7, A0A022R5T9, A0A022R7D5, A0A022RB28, A0A022RFG0, A0A022RHE9, A0A022RKJ7, A0A022RNG7, A0A022RUL5, A0A022RW55, A0A022RWH5, A0A022S272
RHO GTPases Activate WASPs and WAVEs, and Actin-related protein 2/3 complex subunit 2: A0A022Q5Q0, A0A022Q5R0, A0A022Q765, A0A022QAQ4, A0A022QPI3, A0A022QRH5, A0A022QRX5, A0A022QSH9, A0A022QW82, A0A022QX37, A0A022QZ33, A0A022R065, A0A022R2V8, A0A022RHE9, A0A022RNG7, A0A022RUL5, A0A022RW55, A0A022RWH5, A0A022S272
Arp2/3 complex-mediated actin nucleation: A0A022Q5Q0, A0A022Q765, A0A022QAQ4, A0A022QPI3, A0A022QRH5, A0A022QRX5, A0A022QSH9, A0A022QW82, A0A022QX37, A0A022QZ33, A0A022R2V8, A0A022RHE9, A0A022S272
Arp2/3 complex-mediated actin nucleation: A0A022Q5Q0, A0A022QRX5, A0A022QSH9, A0A022QW82, A0A022QX37, A0A022R2V8, A0A022S272
Mixed, incl. Sema3A PAK dependent Axon repulsion, and Actin/actin-like conserved site: A0A022PSW1, A0A022PU34, A0A022PXJ0, A0A022PXZ6, A0A022PZT8, A0A022QD25, A0A022QI18, A0A022QPR2, A0A022QZU8, A0A022R657, A0A022R937, A0A022RDH3, A0A022RI52, A0A022RIF7, A0A022RSK4, A0A022RUK8
Actin/actin-like conserved site, and Sema3A PAK dependent Axon repulsion: A0A022PSW1, A0A022PU34, A0A022PXZ6, A0A022PZT8, A0A022RIF7
cAMP-mediated signaling, and Phenotypic switching: A0A022PXJ0, A0A022R657, A0A022RDH3, A0A022RI52, A0A022RUK8
Mixed, incl. Small GTPase mediated signal transduction, and Formin-like family, plant: A0A022PP56, A0A022PPK2, A0A022PRF2, A0A022PRT9, A0A022PTS8, A0A022PUP6, A0A022PYK3, A0A022Q141, A0A022Q694, A0A022QAG8, A0A022QJG5, A0A022QJV9, A0A022QKD5, A0A022QMH0, A0A022QPL6, A0A022QPX3, A0A022QQ88, A0A022QR57, A0A022QRK2, A0A022QSA5, A0A022QSX0, A0A022QTX1, A0A022QWV3, A0A022R1W3, A0A022R240, A0A022RBB4, A0A022RC98, A0A022REY2, A0A022RIQ1, A0A022RJN2, A0A022RKC3, A0A022RL57, A0A022RLM4, A0A022RM02, A0A022RM47, A0A022RNV2, A0A022RPC4, A0A022RQR2, A0A022RSH7, A0A022RTK9, A0A022RVX9, A0A022RXS2, A0A022S167, A0A022S2D8, A0A022S2J7, A0A022S3E3, A0A022S446
Mixed, incl. Small GTPase mediated signal transduction, and Formin-like family, plant: A0A022PP56, A0A022PRF2, A0A022PRT9, A0A022PUP6, A0A022PYK3, A0A022Q141, A0A022Q694, A0A022QAG8, A0A022QJG5, A0A022QJV9, A0A022QKD5, A0A022QMH0, A0A022QPL6, A0A022QPX3, A0A022QQ88, A0A022QR57, A0A022QRK2, A0A022QSA5, A0A022QSX0, A0A022QTX1, A0A022QWV3, A0A022R240, A0A022RBB4, A0A022RC98, A0A022REY2, A0A022RIQ1, A0A022RJN2, A0A022RKC3, A0A022RL57, A0A022RLM4, A0A022RM02, A0A022RM47, A0A022RPC4, A0A022RQR2, A0A022RSH7, A0A022RTK9, A0A022RXS2, A0A022S167, A0A022S2D8, A0A022S2J7, A0A022S3E3, A0A022S446
Mixed, incl. Small GTPase mediated signal transduction, and acyl-CoA binding: A0A022PP56, A0A022PRF2, A0A022PUP6, A0A022PYK3, A0A022Q141, A0A022Q694, A0A022QAG8, A0A022QJG5, A0A022QJV9, A0A022QKD5, A0A022QMH0, A0A022QPL6, A0A022QQ88, A0A022QR57, A0A022QRK2, A0A022QSA5, A0A022QSX0, A0A022QTX1, A0A022R240, A0A022RBB4, A0A022RC98, A0A022REY2, A0A022RIQ1, A0A022RKC3, A0A022RL57, A0A022RLM4, A0A022RM02, A0A022RM47, A0A022RPC4, A0A022RQR2, A0A022RSH7, A0A022RTK9, A0A022S167, A0A022S2D8, A0A022S2J7, A0A022S3E3, A0A022S446
Small GTPase mediated signal transduction, and Mind bomb, SH3 repeat domain: A0A022PRF2, A0A022PUP6, A0A022Q694, A0A022QAG8, A0A022QJG5, A0A022QJV9, A0A022QKD5, A0A022QMH0, A0A022QPL6, A0A022QR57, A0A022QRK2, A0A022QSX0, A0A022QTX1, A0A022R240, A0A022RC98, A0A022REY2, A0A022RKC3, A0A022RL57, A0A022RM02, A0A022RM47, A0A022RPC4, A0A022RQR2, A0A022RSH7, A0A022S2D8, A0A022S2J7
Small GTPase mediated signal transduction, and Mind bomb, SH3 repeat domain: A0A022PRF2, A0A022Q694, A0A022QAG8, A0A022QJV9, A0A022QMH0, A0A022QPL6, A0A022QR57, A0A022QRK2, A0A022QTX1, A0A022R240, A0A022RC98, A0A022RKC3, A0A022RL57, A0A022RM02, A0A022RM47, A0A022RPC4, A0A022RQR2, A0A022RSH7, A0A022S2D8, A0A022S2J7
Mixed, incl. Mind bomb, SH3 repeat domain, and Protein time for coffee: A0A022PRF2, A0A022QAG8, A0A022QR57, A0A022RKC3, A0A022RL57, A0A022RM02, A0A022RM47, A0A022RQR2, A0A022RSH7, A0A022S2D8, A0A022S2J7
Mixed, incl. Mind bomb, SH3 repeat domain, and Protein time for coffee: A0A022QAG8, A0A022RL57, A0A022RQR2, A0A022RSH7, A0A022S2D8, A0A022S2J7
Rho (Ras homology) subfamily of Ras-like small GTPases, and acyl-CoA binding: A0A022QMH0, A0A022QPL6, A0A022QRK2, A0A022QTX1, A0A022RC98
